MapMan bin: RNA processing > organelle machinery > RNA modification > C-to-U RNA editing > PPR-type RNA editing factor activities > RNA editing factor (COD1)
Species: Magnolia biondii
Database: MapMan bin assignment (PLAZA 5.0)
Identifier: 16.11.3.3.4.63
Parent bin: RNA processing > organelle machinery > RNA modification > C-to-U RNA editing > PPR-type RNA editing factor activities

Genes assigned to this bin (1):
- MBI16_g41357_MAGBIO
